A KEGG organism pathway
Organism: Oryctolagus cuniculus (rabbit) (Eukaryotes > Animals > Mammals > Lagomorpha)
Projected from a reference pathway through KEGG orthologs, so not all of it need apply to this organism.

Interactions and regulation (reference wiring, genes placed by orthology):
* Key: -> activation, -| inhibition, => induced expression, =| repressed expression, --- binding, -+- dissociation, ..> indirect effect, -/- lost interaction, ... state change.
* VAMP1/VAMP2/VAMP3 -> the complex of SNAP23 + STX1A group (STX1A, STX2, STX1B, STX3, STX4, 100344356 [STX1B_2_3])
* VAMP4 -> the complex of SNAP23 + STX1A group
* VAMP4 -> the complex of STX16 + STX6 + VTI1B/VTI1A
* YKT6/100348853 [YKT6] -> the complex of VTI1B/VTI1A + STX8 + STX7
* BET1/BET1L -> the complex of SEC22B + GOSR2 + STX5
* SEC22B -> the complex of BNIP1 + STX18

Genes:
* STX1A (100008772): syntaxin 1A [K04560]
* STX2 (100352556): syntaxin 2 [K08486]
* STX1B (100353632): syntaxin 1B [K08486]
* 100344356: syntaxin-1A-like [K08486]
* STX3 (100008773): syntaxin 3 [K08486]
* STX4 (100008774): syntaxin 4 [K13502]
* STX11 (100354696): syntaxin 11 [K08487]
* STX19 (100343991): syntaxin 19 [K08487]
* STX7 (100343660): syntaxin 7 [K08488]
* STX16 (100345542): syntaxin 16 [K08489]
* STX5 (100347095): syntaxin 5 [K08490]
* STX17 (100352116): syntaxin 17 [K08491]
* STX18 (100348298): syntaxin 18 [K08492]
* VTI1B (100353964): vesicle transport through interaction with t-SNAREs 1B [K08493]
* VTI1A (100344599): vesicle transport through interaction with t-SNAREs 1A [K08493]
* GOSR1 (100339588): golgi SNAP receptor complex member 1 [K08495]
* GOSR2 (100342992): golgi SNAP receptor complex member 2 [K08496]
* BNIP1 (100342023): BCL2 interacting protein 1 [K08497]
* STX6 (100349890): syntaxin 6 [K08498]
* STX8 (100340015): syntaxin 8 [K08501]
* BET1 (100341945): Bet1 golgi vesicular membrane trafficking protein [K08504]
* BET1L (100355761): Bet1 golgi vesicular membrane trafficking protein like [K08504]
* SNAP23 (100008776): synaptosome associated protein 23 [K08508]
* SNAP29 (100342577): synaptosome associated protein 29 [K08509]
* VAMP1 (100347404): vesicle associated membrane protein 1 [K08510]
* VAMP2 (100008775): vesicle associated membrane protein 2 [K13504]
* VAMP3 (103350340): vesicle associated membrane protein 3 [K13505]
* VAMP8 (100338966): vesicle associated membrane protein 8 [K08512]
* VAMP4 (100340247): vesicle associated membrane protein 4 [K08513]
* VAMP5 (100338719): vesicle associated membrane protein 5 [K08514]
* VAMP7 (100338104): vesicle associated membrane protein 7 [K08515]
* 103350768: vesicle-associated membrane protein 714 [K08515]
* 100348853: synaptobrevin homolog YKT6 [K08516]
* YKT6 (100342202): YKT6 v-SNARE homolog (S. cerevisiae) [K08516]
* SEC22B (100341441): vesicle-trafficking protein SEC22b [K08517]

This pathway is SNARE interactions in vesicular transport - Oryctolagus cuniculus (rabbit).
KEGG pathway ocu04130
Class: Genetic Information Processing > Folding, sorting and degradation

References:
* Yoshizawa AC et al. Extracting sequence motifs and the phylogenetic features of SNARE-dependent membrane traffic. Traffic 7:1104-18 (2006) doi:10.1111/j.1600-0854.2006.00451.x
* Scales SJ et al. SNAREs contribute to the specificity of membrane fusion. Neuron 26:457-64 (2000) doi:10.1016/S0896-6273(00)81177-0
* Teng FY et al. The syntaxins. Genome Biol 2:REVIEWS3012 (2001) doi:10.1186/gb-2001-2-11-reviews3012
* Sanderfoot AA et al. The Arabidopsis genome. An abundance of soluble N-ethylmaleimide-sensitive factor adaptor protein receptors. Plant Physiol 124:1558-69 (2000) doi:10.1104/pp.124.4.1558
* Uemura T et al. Systematic analysis of SNARE molecules in Arabidopsis: dissection of the post-Golgi network in plant cells. Cell Struct Funct 29:49-65 (2004) doi:10.1247/csf.29.49
* Jahn R and Sudhof TC. Membrane fusion and exocytosis. Annu Rev Biochem 68:863-911 (1999) doi:10.1146/annurev.biochem.68.1.863
* Pelham HR. SNAREs and the specificity of membrane fusion. Trends Cell Biol 11:99-101 (2001) doi:10.1016/S0962-8924(01)01929-8
* Armstrong J. Membrane traffic between genomes. Genome Biol 1:REVIEWS104 (2000) doi:10.1186/gb-2000-1-1-reviews104
* Bock JB et al. A genomic perspective on membrane compartment organization. Nature 409:839-41 (2001) doi:10.1038/35057024
* Chen YA and Scheller RH. SNARE-mediated membrane fusion. Nat Rev Mol Cell Biol 2:98-106 (2001) doi:10.1038/35052017
* Seron K et al. A yeast t-SNARE involved in endocytosis. Mol Biol Cell 9:2873-89 (1998) PMID:9763449
* Sanderfoot AA and Raikhel NV. The specificity of vesicle trafficking: coat proteins and SNAREs. Plant Cell 11:629-42 (1999) doi:10.1105/tpc.11.4.629
* Abeliovich H et al. Tlg2p, a yeast syntaxin homolog that resides on the Golgi and endocytic structures. J Biol Chem 273:11719-27 (1998) PMID:9565594
* Advani RJ et al. Seven novel mammalian SNARE proteins localize to distinct membrane compartments. J Biol Chem 273:10317-24 (1998) PMID:9553086
* Advani RJ et al. VAMP-7 mediates vesicular transport from endosomes to lysosomes. J Cell Biol 146:765-76 (1999) doi:10.1083/jcb.146.4.765
* Burri L et al. A SNARE required for retrograde transport to the endoplasmic reticulum. Proc Natl Acad Sci U S A 100:9873-7 (2003) doi:10.1073/pnas.1734000100
* Chao DS et al. SNARE membrane trafficking dynamics in vivo. J Cell Biol 144:869-81 (1999) doi:10.1083/jcb.144.5.869
* Coe JG et al. A role for Tlg1p in the transport of proteins within the Golgi apparatus of Saccharomyces cerevisiae. Mol Biol Cell 10:2407-23 (1999) doi:10.1091/mbc.10.7.2407
* Dilcher M et al. Genetic interactions with the yeast Q-SNARE VTI1 reveal novel functions for the R-SNARE YKT6. J Biol Chem 276:34537-44 (2001) doi:10.1074/jbc.M101551200
* Dilcher M et al. Use1p is a yeast SNARE protein required for retrograde traffic to the ER. EMBO J 22:3664-74 (2003) doi:10.1093/emboj/cdg339
* Fischer von Mollard G and Stevens TH. A human homolog can functionally replace the yeast vesicle-associated SNARE Vti1p in two vesicle transport pathways. J Biol Chem 273:2624-30 (1998) PMID:9446565
* Fischer von Mollard G and Stevens TH. The Saccharomyces cerevisiae v-SNARE Vti1p is required for multiple membrane transport pathways to the vacuole. Mol Biol Cell 10:1719-32 (1999) doi:10.1091/mbc.10.6.1719
* Galli T et al. A novel tetanus neurotoxin-insensitive vesicle-associated membrane protein in SNARE complexes of the apical plasma membrane of epithelial cells. Mol Biol Cell 9:1437-48 (1998) PMID:9614185
* Gerrard SR et al. The yeast endosomal t-SNARE, Pep12p, functions in the absence of its transmembrane domain. Traffic 1:45-55 (2000) doi:10.1034/j.1600-0854.2000.010108.x
* Gerst JE. SNAREs and SNARE regulators in membrane fusion and exocytosis. Cell Mol Life Sci 55:707-34 (1999) doi:10.1007/s000180050328
* Gurunathan S et al. Yeast exocytic v-SNAREs confer endocytosis. Mol Biol Cell 11:3629-43 (2000) doi:10.1091/mbc.11.10.3629
* Hatsuzawa K et al. Syntaxin 18, a SNAP receptor that functions in the endoplasmic reticulum, intermediate compartment, and cis-Golgi vesicle trafficking. J Biol Chem 275:13713-20 (2000) doi:10.1074/jbc.275.18.13713
* Hay JC et al. Mammalian vesicle trafficking proteins of the endoplasmic reticulum and Golgi apparatus. J Biol Chem 271:5671-9 (1996) PMID:8621431
* Hay JC et al. Localization, dynamics, and protein interactions reveal distinct roles for ER and Golgi SNAREs. J Cell Biol 141:1489-502 (1998) PMID:9647643
* Holthuis JC et al. Two syntaxin homologues in the TGN/endosomal system of yeast. EMBO J 17:113-26 (1998) PMID:9427746
* Holthuis JC et al. The syntaxin Tlg1p mediates trafficking of chitin synthase III to polarized growth sites in yeast. Mol Biol Cell 9:3383-97 (1998) PMID:9843576
* Jahn R et al. Membrane fusion. Cell 112:519-33 (2003) doi:10.1016/S0092-8674(03)00112-0
* Lafont F et al. Raft association of SNAP receptors acting in apical trafficking in Madin-Darby canine kidney cells. Proc Natl Acad Sci U S A 96:3734-8 (1999) doi:10.1073/pnas.96.7.3734
* Lewis MJ et al. A novel SNARE complex implicated in vesicle fusion with the endoplasmic reticulum. EMBO J 16:3017-24 (1997) PMID:9214619
* Low SH et al. The SNARE machinery is involved in apical plasma membrane trafficking in MDCK cells. J Cell Biol 141:1503-13 (1998) PMID:9647644
* Low SH et al. Targeting of SNAP-23 and SNAP-25 in polarized epithelial cells. J Biol Chem 273:3422-30 (1998) PMID:9452464
* Mostov K et al. Polarized epithelial membrane traffic: conservation and plasticity. Nat Cell Biol 5:287-93 (2003) doi:10.1038/ncb0403-287
* Mostov KE et al. Membrane traffic in polarized epithelial cells. Curr Opin Cell Biol 12:483-90 (2000) doi:10.1016/S0955-0674(00)00120-4
* Mullock BM et al. Syntaxin 7 is localized to late endosome compartments, associates with Vamp 8, and Is required for late endosome-lysosome fusion. Mol Biol Cell 11:3137-53 (2000) doi:10.1091/mbc.11.9.3137
* Prekeris R et al. Syntaxin 13 mediates cycling of plasma membrane proteins via tubulovesicular recycling endosomes. J Cell Biol 143:957-71 (1998) PMID:9817754
* Prekeris R et al. Differential roles of syntaxin 7 and syntaxin 8 in endosomal trafficking. Mol Biol Cell 10:3891-908 (1999) doi:10.1091/mbc.10.11.3891
* Sanderfoot AA et al. A putative vacuolar cargo receptor partially colocalizes with AtPEP12p on a prevacuolar compartment in Arabidopsis roots. Proc Natl Acad Sci U S A 95:9920-5 (1998) PMID:9707576
* Sanderfoot AA et al. Interactions between syntaxins identify at least five SNARE complexes within the Golgi/prevacuolar system of the Arabidopsis cell. Mol Biol Cell 12:3733-43 (2001) doi:10.1091/mbc.12.12.3733
* Sanderfoot AA et al. The t-SNARE AtVAM3p resides on the prevacuolar compartment in Arabidopsis root cells. Plant Physiol 121:929-38 (1999) doi:10.1104/pp.121.3.929
* Sanderfoot AA et al. Disruption of individual members of Arabidopsis syntaxin gene families indicates each has essential functions. Plant Cell 13:659-66 (2001) doi:10.1105/tpc.13.3.659
* Sato MH et al. The AtVAM3 encodes a syntaxin-related molecule implicated in the vacuolar assembly in Arabidopsis thaliana. J Biol Chem 272:24530-5 (1997) PMID:9305917
* Sato TK et al. Vam7p, a SNAP-25-like molecule, and Vam3p, a syntaxin homolog, function together in yeast vacuolar protein trafficking. Mol Cell Biol 18:5308-19 (1998) PMID:9710615
* Spang A and Schekman R. Reconstitution of retrograde transport from the Golgi to the ER in vitro. J Cell Biol 143:589-99 (1998) PMID:9813082
* Steegmaier M et al. Vesicle-associated membrane protein 4 is implicated in trans-Golgi network vesicle trafficking. Mol Biol Cell 10:1957-72 (1999) doi:10.1091/mbc.10.6.1957
* Steegmaier M et al. SNARE protein trafficking in polarized MDCK cells. Traffic 1:553-60 (2000) doi:10.1034/j.1600-0854.2000.010705.x
* Steegmaier M et al. Three novel proteins of the syntaxin/SNAP-25 family. J Biol Chem 273:34171-9 (1998) PMID:9852078
* Subramaniam VN et al. Preferential association of syntaxin 8 with the early endosome. J Cell Sci 113 ( Pt 6):997-1008 (2000)
* Tang BL et al. Syntaxin 12, a member of the syntaxin family localized to the endosome. J Biol Chem 273:6944-50 (1998) PMID:9507000
* Ungermann C and Wickner W. Vam7p, a vacuolar SNAP-25 homolog, is required for SNARE complex integrity and vacuole docking and fusion. EMBO J 17:3269-76 (1998) PMID:9628864
* Valdez AC et al. Syntaxin 11 is associated with SNAP-23 on late endosomes and the trans-Golgi network. J Cell Sci 112 ( Pt 6):845-54 (1999)
* von Mollard GF et al. The yeast v-SNARE Vti1p mediates two vesicle transport pathways through interactions with the t-SNAREs Sed5p and Pep12p. J Cell Biol 137:1511-24 (1997) PMID:9199167
* Wade N et al. Syntaxin 7 complexes with mouse Vps10p tail interactor 1b, syntaxin 6, vesicle-associated membrane protein (VAMP)8, and VAMP7 in b16 melanoma cells. J Biol Chem 276:19820-7 (2001) doi:10.1074/jbc.M010838200
* Wendler F and Tooze S. Syntaxin 6: the promiscuous behaviour of a SNARE protein. Traffic 2:606-11 (2001) doi:10.1034/j.1600-0854.2001.20903.x
* Wong SH et al. Endobrevin, a novel synaptobrevin/VAMP-like protein preferentially associated with the early endosome. Mol Biol Cell 9:1549-63 (1998) PMID:9614193
* Xu D et al. Subunit structure of a mammalian ER/Golgi SNARE complex. J Biol Chem 275:39631-9 (2000) doi:10.1074/jbc.M007684200
* Zhang T and Hong W. Ykt6 forms a SNARE complex with syntaxin 5, GS28, and Bet1 and participates in a late stage in endoplasmic reticulum-Golgi transport. J Biol Chem 276:27480-7 (2001) doi:10.1074/jbc.M102786200
* Zheng H et al. NPSN11 is a cell plate-associated SNARE protein that interacts with the syntaxin KNOLLE. Plant Physiol 129:530-9 (2002) doi:10.1104/pp.003970
* Zheng H et al. The plant vesicle-associated SNARE AtVTI1a likely mediates vesicle transport from the trans-Golgi network to the prevacuolar compartment. Mol Biol Cell 10:2251-64 (1999) doi:10.1091/mbc.10.7.2251
